Pentose phosphate pathway in Pseudotabrizicola algicola

Class: Carbohydrate degradation. Proteins placed by automatic annotation (unreviewed entries).

Sub-pathway: D-ribose 5-phosphate from D-ribulose 5-phosphate (non-oxidative stage)
Step 1 of 1: ribose-5-phosphate isomerase (EC 5.3.1.6). Genes: rpiA (G3572_06390, A0A6B3RNY6)
  aldehydo-D-ribose 5-phosphate = D-ribulose 5-phosphate [RHEA:14657]

Sub-pathway: D-glyceraldehyde 3-phosphate and beta-D-fructose 6-phosphate from D-ribose 5-phosphate and D-xylulose 5-phosphate (non-oxidative stage)
Step 2 of 3: transaldolase (EC 2.2.1.2). Genes: fsa (G3572_16790, A0A6B3RXN2)
  D-sedoheptulose 7-phosphate + D-glyceraldehyde 3-phosphate = D-erythrose 4-phosphate + beta-D-fructose 6-phosphate [RHEA:17053]

Sub-pathway: D-ribulose 5-phosphate from D-glucose 6-phosphate (oxidative stage)
Step 1 of 3: glucose-6-phosphate dehydrogenase (NADP(+)) (EC 1.1.1.49); glucose-6-phosphate dehydrogenase [NAD(P)(+)] (EC 1.1.1.363). Genes: zwf (G3572_01700, A0A6B3RIG6)
  D-glucose 6-phosphate + NADP(+) = 6-phospho-D-glucono-1,5-lactone + NADPH + H(+) [RHEA:15841]
Step 2 of 3: 6-phosphogluconolactonase (EC 3.1.1.31). Genes: pgl (G3572_01705, A0A6B3RFN2)
  6-phospho-D-glucono-1,5-lactone + H2O = 6-phospho-D-gluconate + H(+) [RHEA:12556]
Step 3 of 3: phosphogluconate dehydrogenase (NADP(+)-dependent, decarboxylating) (EC 1.1.1.44). Genes: gndA (G3572_08710, A0A6B3RQK4)
  6-phospho-D-gluconate + NADP(+) = D-ribulose 5-phosphate + CO2 + NADPH [RHEA:10116]
